gene25445-v1.0-hybrid targets
Fragaria vesca, PlantRegMap

Method: promoter scan with the factor's binding motif, no further support

Genes with the motif in their promoter (186):
gene00258-v1.0-hybrid, gene00538-v1.0-hybrid, gene00562-v1.0-hybrid, gene00874-v1.0-hybrid, gene01034-v1.0-hybrid, gene01112-v1.0-hybrid, gene01133-v1.0-hybrid, gene01144-v1.0-hybrid, gene01416-v1.0-hybrid, gene01624-v1.0-hybrid, gene01699-v1.0-hybrid, gene01700-v1.0-hybrid, gene01701-v1.0-hybrid, gene01755-v1.0-hybrid, gene01906-v1.0-hybrid, gene01976-v1.0-hybrid, gene01984-v1.0-hybrid, gene02106-v1.0-hybrid, gene02263-v1.0-hybrid, gene02397-v1.0-hybrid, gene02403-v1.0-hybrid, gene02576-v1.0-hybrid, gene02676-v1.0-hybrid, gene02783-v1.0-hybrid, gene03099-v1.0-hybrid,
gene03133-v1.0-hybrid, gene03908-v1.0-hybrid, gene04356-v1.0-hybrid, gene04837-v1.0-hybrid, gene05028-v1.0-hybrid, gene05149-v1.0-hybrid, gene05150-v1.0-hybrid, gene05297-v1.0-hybrid, gene05345-v1.0-hybrid, gene05462-v1.0-hybrid, gene05727-v1.0-hybrid, gene05754-v1.0-hybrid, gene05785-v1.0-hybrid, gene05786-v1.0-hybrid, gene05937-v1.0-hybrid, gene05984-v1.0-hybrid, gene05991-v1.0-hybrid, gene06049-v1.0-hybrid, gene07603-v1.0-hybrid, gene07891-v1.0-hybrid, gene08239-v1.0-hybrid, gene08255-v1.0-hybrid, gene08289-v1.0-hybrid, gene08400-v1.0-hybrid, gene08575-v1.0-hybrid,
gene08690-v1.0-hybrid, gene08837-v1.0-hybrid, gene08858-v1.0-hybrid, gene08921-v1.0-hybrid, gene09296-v1.0-hybrid, gene09367-v1.0-hybrid, gene09543-v1.0-hybrid, gene09686-v1.0-hybrid, gene09758-v1.0-hybrid, gene10014-v1.0-hybrid, gene10291-v1.0-hybrid, gene10330-v1.0-hybrid, gene10527-v1.0-hybrid, gene10532-v1.0-hybrid, gene10840-v1.0-hybrid, gene10848-v1.0-hybrid, gene11244-v1.0-hybrid, gene11488-v1.0-hybrid, gene11693-v1.0-hybrid, gene11738-v1.0-hybrid, gene11748-v1.0-hybrid, gene11832-v1.0-hybrid, gene11833-v1.0-hybrid, gene12154-v1.0-hybrid, gene12177-v1.0-hybrid,
gene12411-v1.0-hybrid, gene12477-v1.0-hybrid, gene12561-v1.0-hybrid, gene12930-v1.0-hybrid, gene13610-v1.0-hybrid, gene13621-v1.0-hybrid, gene13810-v1.0-hybrid, gene14072-v1.0-hybrid, gene14339-v1.0-hybrid, gene14340-v1.0-hybrid, gene14932-v1.0-hybrid, gene14933-v1.0-hybrid, gene14963-v1.0-hybrid, gene15430-v1.0-hybrid, gene15579-v1.0-hybrid, gene15911-v1.0-hybrid, gene15991-v1.0-hybrid, gene16003-v1.0-hybrid, gene16051-v1.0-hybrid, gene16072-v1.0-hybrid, gene16092-v1.0-hybrid, gene16133-v1.0-hybrid, gene16313-v1.0-hybrid, gene16334-v1.0-hybrid, gene16874-v1.0-hybrid,
gene16938-v1.0-hybrid, gene17041-v1.0-hybrid, gene17266-v1.0-hybrid, gene17465-v1.0-hybrid, gene17488-v1.0-hybrid, gene17662-v1.0-hybrid, gene17693-v1.0-hybrid, gene18064-v1.0-hybrid, gene18082-v1.0-hybrid, gene18085-v1.0-hybrid, gene18402-v1.0-hybrid, gene18799-v1.0-hybrid, gene18891-v1.0-hybrid, gene18935-v1.0-hybrid, gene19507-v1.0-hybrid, gene20009-v1.0-hybrid, gene20287-v1.0-hybrid, gene20384-v1.0-hybrid, gene20817-v1.0-hybrid, gene20869-v1.0-hybrid, gene21006-v1.0-hybrid, gene21106-v1.0-hybrid, gene21284-v1.0-hybrid, gene21285-v1.0-hybrid, gene21312-v1.0-hybrid,
gene21911-v1.0-hybrid, gene22008-v1.0-hybrid, gene22743-v1.0-hybrid, gene22765-v1.0-hybrid, gene23015-v1.0-hybrid, gene23111-v1.0-hybrid, gene23146-v1.0-hybrid, gene23147-v1.0-hybrid, gene23827-v1.0-hybrid, gene23978-v1.0-hybrid, gene24423-v1.0-hybrid, gene24623-v1.0-hybrid, gene24748-v1.0-hybrid, gene24767-v1.0-hybrid, gene24849-v1.0-hybrid, gene25204-v1.0-hybrid, gene25244-v1.0-hybrid, gene25396-v1.0-hybrid, gene25503-v1.0-hybrid, gene25525-v1.0-hybrid, gene26899-v1.0-hybrid, gene27177-v1.0-hybrid, gene27456-v1.0-hybrid, gene27492-v1.0-hybrid, gene27633-v1.0-hybrid,
gene27724-v1.0-hybrid, gene28047-v1.0-hybrid, gene28235-v1.0-hybrid, gene28291-v1.0-hybrid, gene28305-v1.0-hybrid, gene28363-v1.0-hybrid, gene28435-v1.0-hybrid, gene28483-v1.0-hybrid, gene28484-v1.0-hybrid, gene28719-v1.0-hybrid, gene29061-v1.0-hybrid, gene29342-v1.0-hybrid, gene29343-v1.0-hybrid, gene29393-v1.0-hybrid, gene29604-v1.0-hybrid, gene29646-v1.0-hybrid, gene29861-v1.0-hybrid, gene29919-v1.0-hybrid, gene30009-v1.0-hybrid, gene30661-v1.0-hybrid, gene30880-v1.0-hybrid, gene30897-v1.0-hybrid, gene31150-v1.0-hybrid, gene31409-v1.0-hybrid, gene31601-v1.0-hybrid,
gene31632-v1.0-hybrid, gene31841-v1.0-hybrid, gene32038-v1.0-hybrid, gene32119-v1.0-hybrid, gene33978-v1.0-hybrid, gene34009-v1.0-hybrid, gene34043-v1.0-hybrid, gene34579-v1.0-hybrid, gene34705-v1.0-hybrid, gene35065-v1.0-hybrid, gene35212-v1.0-hybrid
